Taurine biosynthesis in Drosophila navojoa

Class: Organosulfur biosynthesis. Proteins placed by automatic annotation (unreviewed entries).

Sub-pathway: hypotaurine from L-cysteine
Step 1 of 2: cysteine dioxygenase (EC 1.13.11.20). Genes: AWZ03_007079 (A0A484BCR8)
  L-cysteine + O2 = 3-sulfino-L-alanine + H(+) [RHEA:20441]
